# Marinomonas sp. THO17

Carbohydrate-active enzymes of this genome, by CAZy family (locus or protein name [GenBank protein]).
Taxonomy ID: 3149048
Lineage: cellular organisms; Bacteria; Pseudomonadati; Pseudomonadota; Gammaproteobacteria; Oceanospirillales; Oceanospirillaceae; Marinomonas; unclassified Marinomonas
Glycoside Hydrolases (GH) in 22 proteins; GlycosylTransferases (GT) in 31 proteins; Polysaccharide Lyases (PL) in 3 proteins; Carbohydrate Esterases (CE) in 4 proteins; Carbohydrate-Binding Modules (CBM) in 6 proteins

GH1
  THO17_24300 [BFM50267.1]
GH13
  THO17_23920 [BFM50229.1]
  THO17_00920 [BFM47929.1]
  THO17_02780 [BFM48115.1]
GH19
  THO17_06040 [BFM48441.1]
  THO17_06020 [BFM48439.1]
GH23
  THO17_09030 (MltC) [BFM48740.1]
GH23+CBM50+CBM50+CBM50
  THO17_00380 [BFM47875.1]
GH36
  THO17_02210 [BFM48058.1]
GH42
  THO17_02270 [BFM48064.1]
GH73
  THO17_30150 (FlgJ) [BFM50852.1]
GH79
  THO17_35910 [BFM51428.1]
GH102
  THO17_25880 [BFM50425.1]
GH103
  THO17_10110 (MltB) [BFM48848.1]
GH105
  THO17_13950 [BFM49232.1]
GH108
  THO17_27200 [BFM50557.1]
GH188
  THO17_13840 [BFM49221.1]
GHnc
  THO17_15300 [BFM49367.1]
  THO17_04900 (MltG) [BFM48327.1]
  THO17_10100 [BFM48847.1]
GT1
  THO17_13150 [BFM49152.1]
  THO17_26110 [BFM50448.1]
GT2
  THO17_15170 [BFM49354.1]
  THO17_17920 [BFM49629.1]
  THO17_08010 [BFM48638.1]
  THO17_17940 [BFM49631.1]
GT4
  THO17_17850 [BFM49622.1]
  THO17_17760 [BFM49613.1]
  THO17_05880 [BFM48425.1]
  THO17_15180 [BFM49355.1]
  THO17_17890 [BFM49626.1]
GT5
  THO17_31620 (GlgA) [BFM50999.1]
GT8
  THO17_17790 [BFM49616.1]
GT9
  THO17_15150 (WaaF) [BFM49352.1]
  THO17_00320 [BFM47869.1]
GT11
  THO17_18000 [BFM49637.1]
GT19
  THO17_32070 (LpxB) [BFM51044.1]
GT28
  THO17_07580 (MurG) [BFM48595.1]
GT30
  THO17_15100 (WaaA) [BFM49347.1]
GT51
  THO17_25370 [BFM50374.1]
  THO17_31600 (MrcB) [BFM50997.1]
  THO17_21640 (MtgA) [BFM50001.1]
  THO17_18610 (PbpC) [BFM49698.1]
GT81
  THO17_00930 [BFM47930.1]
GT119
  THO17_10120 (RodA) [BFM48849.1]
  THO17_07590 (FtsW) [BFM48596.1]
GT121
  THO17_17780 [BFM49615.1]
GTnc
  THO17_17910 [BFM49628.1]
  THO17_10310 [BFM48868.1]
  THO17_15160 [BFM49353.1]
  THO17_30280 (PseG) [BFM50865.1]
PL1
  THO17_22070 [BFM50044.1]
PL2
  THO17_05330 [BFM48370.1]
PL22
  THO17_18310 (OgL) [BFM49668.1]
CE4
  THO17_26770 (PuuE) [BFM50514.1]
CE8
  THO17_18270 (fragment) [BFM49664.1]
CE9
  THO17_13890 (NagA) [BFM49226.1]
CE11
  THO17_07520 (LpxC) [BFM48589.1]
CBM13
  THO17_19800 [BFM49817.1]
CBM48+GH13
  THO17_34220 (GlgB) [BFM51259.1]
  THO17_34210 (GlgX) [BFM51258.1]
CBM50
  THO17_07790 [BFM48616.1]
  THO17_32260 [BFM51063.1]